Organism: Neospora caninum. Proteins placed by automatic annotation (unreviewed entries).

Sub-pathway: AMP from IMP
Step 1 of 2: adenylosuccinate synthase (EC 6.3.4.4). Genes: NCLIV_038330 (F0VCD4)
  IMP + L-aspartate + GTP = N(6)-(1,2-dicarboxyethyl)-AMP + GDP + phosphate + 2 H(+) [RHEA:15753]
Step 2 of 2: adenylosuccinate lyase (EC 4.3.2.2). Genes: NCLIV_024730 (F0VG41)
  N(6)-(1,2-dicarboxyethyl)-AMP = fumarate + AMP [RHEA:16853]
  (2S)-2-[5-amino-1-(5-phospho-beta-D-ribosyl)imidazole-4-carboxamido]succinate = 5-amino-1-(5-phospho-beta-D-ribosyl)imidazole-4-carboxamide + fumarate [RHEA:23920]

Pathway: AMP biosynthesis via de novo pathway (purine metabolism) in Neospora caninum.
